Glyoxylate cycle in Paramicrobacterium agarici

Class: Carbohydrate metabolism. Proteins placed by automatic annotation (unreviewed entries).

Sub-pathway: (S)-malate from isocitrate
Step 2 of 2: malate synthase (EC 2.3.3.9). Genes: ATJ78_1650 (A0A2A9DVV6)
  glyoxylate + acetyl-CoA + H2O = (S)-malate + CoA + H(+) [RHEA:18181]
